Tyrosine metabolism in Clavibacter michiganensis subsp. nebraskensis NCPPB 2581
Subsystem of Path2Models BMID000000142187, a genome-scale metabolic model of Clavibacter michiganensis subsp. nebraskensis NCPPB 2581. It holds 5 reactions and 5 genes.
The model assigns no subsystems; reactions are grouped by the KEGG pathway of their KEGG reaction, so a group may be only a fragment of its pathway. Arrows are two-way because the pipeline did not curate directions.

1. Succinate-semialdehyde:NAD+ oxidoreductase, EC 1.2.1.16, 1.2.1.24
   2 H(+) + NADH(2-) + succinate(2-) <-> 4-oxobutanoate + H2O + NAD(+)  (intracellular)
   Genes: CMN_RS00550 [CMN_00108] or CMN_RS04370 [CMN_00896]

2. Succinate-semialdehyde:NADP+ oxidoreductase, EC 1.2.1.16, 1.2.1.79
   2 H(+) + succinate(2-) + NADPH <-> 4-oxobutanoate + H2O + NADP(+)  (intracellular)
   Genes: CMN_RS00550 [CMN_00108] or CMN_RS04370 [CMN_00896]

3. L-tyrosine:2-oxoglutarate aminotransferase, EC 2.6.1.1, 2.6.1.5, 2.6.1.57, 2.6.1.9
   2-oxoglutarate + L-tyrosine zwitterion <-> 3-(4-hydroxyphenyl)pyruvate + L-glutamate  (intracellular)
   Genes: CMN_RS07520 [CMN_01529] or CMN_RS07315 [CMN_01488] or CMN_RS14365 [CMN_02916]

4. L-Tyrosine:oxygen oxidoreductase (deaminating), EC 1.4.3.2
   H(+) + H2O + dioxygen + L-tyrosine zwitterion <-> H(+) + NH4(+) + 3-(4-hydroxyphenyl)pyruvate + hydrogen peroxide  (intracellular)
   Genes: CMN_RS07315 [CMN_01488] or CMN_RS07520 [CMN_01529] or CMN_RS14365 [CMN_02916]

5. L-tyrosine:pyruvate aminotransferase, EC 2.6.1.58
   pyruvate + L-tyrosine zwitterion <-> 3-(4-hydroxyphenyl)pyruvate + L-alanine zwitterion  (intracellular)
   Genes: CMN_RS07315 [CMN_01488] or CMN_RS07520 [CMN_01529] or CMN_RS14365 [CMN_02916]

Genes: CMN_RS00550, CMN_RS04370, CMN_RS07520, CMN_RS07315, CMN_RS14365